One subsystem of Gut microbiome atlas model msp_0796, a genome-scale metabolic model of unclassified Clostridiales 4 (metagenomic species pangenome msp_0796): 12 reactions.
The model file names no subsystems; reactions are grouped by the subsystem or pathway that their identifiers have in BiGG, VMH, KEGG or MetaCyc, so a group may be only a fragment of its pathway.

1. D-Glucitol:NAD+ 2-oxidoreductase, EC 1.1.1.14, 1.1.1.15
   NAD + Sorbitol <-> NADH + H+ + D-Fructose  (cytosol)

2. L-Rhamnose ketol-isomerase, EC 5.3.1.14
   L-Rhamnose <-> L-Rhamnulose  (cytosol)

3. ATP:L-rhamnulose 1-phosphotransferase, EC 2.7.1.5
   ATP + L-Rhamnulose <-> ADP + L-Rhamnulose 1-phosphate  (cytosol)

4. D-Fructose 1-phosphate D-glyceraldehyde-3-phosphate-lyase, EC 4.1.2.13
   D-fructose-1-phosphate -> Glycerone-phosphate + D-Glyceraldehyde  (cytosol)

5. L-Fuculose-1-phosphate lactaldehyde-lyase, EC 4.1.2.17
   L-Fuculose1-phosphate <-> Glycerone-phosphate + L-Lactaldehyde  (cytosol)

6. L-Fucose ketol-isomerase, EC 5.3.1.25
   L-Fucose <-> L-Fuculose  (cytosol)

7. ATP:L-fuculose 1-phosphotransferase, EC 2.7.1.51
   ATP + L-Fuculose -> ADP + L-Fuculose1-phosphate  (cytosol)

8. rxn02313, EC 1.1.1.-
   NADPH + H+ + L-Sorbose 1P -> NADP + Sorbitol 6-phosphate  (cytosol)

9. D-sorbitol-6-phosphate:NAD 2-oxidoreductase, EC 1.1.1.140
   NAD + Sorbitol 6-phosphate <-> NADH + H+ + D-fructose-6-phosphate  (cytosol)

10. Protein-N(pai)-phosphohistidine:sugar N(pai)-phosphotransferase, EC 2.7.1.69
   H+ + D-Mannose + Protein N-pros-phosphohistidine -> D-mannose-6-phosphate + Protein histidine  (cytosol)

11. D-Mannose 6-phosphate 1,6-phosphomutase, EC 5.4.2.8
   D-mannose-6-phosphate <-> D-Mannose1-phosphate  (cytosol)

12. GTP:alpha-D-mannose-1-phosphate guanylyltransferase, EC 2.7.7.13
   GTP + D-Mannose1-phosphate <-> PPi + GDP-mannose  (cytosol)

Subsystem: Fructose and mannose metabolism